Reactions with no subsystem in Kluyveromyces marxianus (part 3 of 10)
Subsystem of Kluyveromyces_marxianus (Yeast-Species-GEMs, models), a genome-scale metabolic model of Kluyveromyces marxianus. It holds 1874 reactions and 395 genes.

reaction | equation | compartment | EC | gene rule | PMID
r_4281: lipoyl-[acp]:protein N6-lipoyltransferase | Apoprotein + Lipoyl-[acp] <-> ACP1 + Protein N6-(lipoyl)lysine | mitochondrion | 2.3.1.181 | LIP2 | -
r_4280: octanoyl-[acp]:protein N6-octanoyltransferase | octanoyl-ACP + Apoprotein <-> ACP1 + Protein N6-(octanoyl)lysine | mitochondrion | 2.3.1.181 | LIP2 | -
r_1682: cholestenol delta-isomerase, lumped reaction | oxygen + S-adenosyl-L-methionine + zymosterol -> ergosta-5,7,22,24(28)-tetraen-3beta-ol + H+ + 2 H2O + S-adenosyl-L-homocysteine | cytoplasm | - | - | -
r_1754: ergosta-5,6,22,24,(28)-tetraen-3beta-ol transport | ergosta-5,7,22,24(28)-tetraen-3beta-ol [cytoplasm] <-> ergosta-5,7,22,24(28)-tetraen-3beta-ol [endoplasmic reticulum] | several | - | - | -
r_2139: ergosta-5,7,22,24(28)-tetraen-3beta-ol transport | ergosta-5,7,22,24(28)-tetraen-3beta-ol [extracellular] <-> ergosta-5,7,22,24(28)-tetraen-3beta-ol [cytoplasm] | several | - | - | -
r_3547: S-adenosyl-L-methionine transport, cytoplasm-ER membrane | S-adenosyl-L-methionine [cytoplasm] <-> S-adenosyl-L-methionine [endoplasmic reticulum membrane] | several | - | - | -
r_4617: S-adenosyl-L-methionine transport | S-adenosyl-L-methionine [cytoplasm] <-> S-adenosyl-L-methionine [nucleus] | several | - | - | -
r_4193: S-Adenosyl-L-methionine:histone-L-lysine N6-methyltransferase | S-adenosyl-L-methionine + L-lysine-[histone] <-> H+ + S-adenosyl-L-homocysteine + N6-methyl-L-lysine-[histone] | nucleus | 2.1.1.43 | SET1 or DOT1 or SET2 | -
r_1257: S-methylmethionine permease | H+ [extracellular] + S-methyl-L-methionine [extracellular] -> H+ [cytoplasm] + S-methyl-L-methionine [cytoplasm] | several | - | MMP1 | -
r_1258: sodium proton antiporter | H+ [extracellular] + sodium [cytoplasm] <-> H+ [cytoplasm] + sodium [extracellular] | several | - | NHX1 or NHA1 | -
r_1262: spermine transport | H+ [cytoplasm] + spermine [extracellular] <-> H+ [extracellular] + spermine [cytoplasm] | several | - | TPO2 or TPO1 or TPO4 or TPO3 | -
r_1263: spermine transport | H+ [vacuole] + spermine [cytoplasm] <-> H+ [cytoplasm] + spermine [vacuole] | several | - | TPO2 or TPO1 or TPO4 or TPO3 | -
r_1266: sulfate uniport | sulphate [extracellular] -> sulphate [cytoplasm] | several | - | SUL1 or SUL2 | -
r_4329: Putative sulfate transporter YPR003C | sulphate [cytoplasm] <-> sulphate [endoplasmic reticulum] | several | - | YPR003C | -
r_1270: thiamine transport | H+ [extracellular] + thiamine [extracellular] -> H+ [cytoplasm] + thiamine [cytoplasm] | several | - | THI7 or NRT1 or THI72 | -
r_2065: thiaminase | H2O + thiamine -> 4-amino-5-hydroxymethyl-2-methylpyrimidine + 5-(2-hydroxyethyl)-4-methylthiazole + H+ | cytoplasm | - | - | -
r_1271: UDPgalactose transport | UDP-D-galactose [cytoplasm] -> UDP-D-galactose [Golgi] | several | - | HUT1 | -
r_1272: uracil transport | H+ [extracellular] + uracil [extracellular] -> H+ [cytoplasm] + uracil [cytoplasm] | several | - | FUR4 | -
r_1095: yUMP synthetase | ribose-5-phosphate + uracil <-> H2O + pseudouridine 5'-phosphate | cytoplasm | 5.4.99.-, 5.4.99.25, 5.4.99.44, 5.4.99.45 | DEG1 or PUS4 or PUS1 | -
r_4641: "uracil hydro-lyase (adding D-ribose 5-phosphate;pseudouridine-5'-phosphate-forming)" | uracil + aldehydo-D-ribose 5-phosphate <-> H2O + pseudouridine 5'-phosphate | cytoplasm | 4.2.1.70 | W0TAT5_KLUMD | -
r_2031: pyrimidine-nucleoside phosphorylase (uracil) | phosphate + uridine <-> alpha-D-ribose 1-phosphate(2-) + uracil | cytoplasm | - | - | -
r_1273: urea transport | 2 H+ [extracellular] + urea [extracellular] <-> 2 H+ [cytoplasm] + urea [cytoplasm] | several | - | DUR3 | -
r_4210: urea hydro-lyase (cyanamide-forming) | urea <-> H2O + Cyanamide | cytoplasm | 4.2.1.69 | DDI2 | -
r_4790: Urea amidohydrolase | 2 H+ + H2O + urea <-> 2 ammonium + CO2 | cytoplasm | 3.5.1.5 | - | -
r_1274: uridine transport | H+ [extracellular] + uridine [extracellular] -> H+ [cytoplasm] + uridine [cytoplasm] | several | - | FUI1 | -
r_1275: UTP transport | FMN [mitochondrion] + H+ [cytoplasm] + UMP [mitochondrion] + UTP [cytoplasm] -> FMN [cytoplasm] + H+ [mitochondrion] + UMP [cytoplasm] + UTP [mitochondrion] | several | - | RIM2 | -
r_2089: UMP transport | UMP [cytoplasm] <-> UMP [nucleus] | several | - | - | -
r_4454: UMP transport | UMP [extracellular] <-> UMP [cytoplasm] | several | - | - | -
r_4616: UMP transport | UMP [cytoplasm] <-> UMP [endoplasmic reticulum] | several | - | - | -
r_4170: UDP-N-acetyl-D-glucosamine:dolichyl-phosphate N-acetyl-D-glucosamine phosphotransferase | dolichyl phosphate + UDP-N-acetyl-alpha-D-glucosamine <-> N-Acetyl-D-glucosaminyldiphosphodolichol + UMP | endoplasmic reticulum | 2.7.8.15 | ALG7 | -
r_4159: UDP-N-acetylglucosamine transferase subunit ALG14 (Asparagine-linked glycosylation protein 14) | UDP-N-acetyl-alpha-D-glucosamine + N-Acetyl-D-glucosaminyldiphosphodolichol <-> H+ + UDP + N,N'-Chitobiosyldiphosphodolichol | endoplasmic reticulum | 2.4.1.141 | ALG14 and ALG13 | -
r_1276: UTP/UMP antiport | 2 H+ [cytoplasm] + UMP [mitochondrion] + UTP [cytoplasm] -> 2 H+ [mitochondrion] + UMP [cytoplasm] + UTP [mitochondrion] | several | - | RIM2 | -
r_1277: water diffusion | H2O [extracellular] <-> H2O [cytoplasm] | several | - | AQY1 | -
r_1278: zymosterol transport | zymosterol [extracellular] <-> zymosterol [cell envelope] | several | - | PDR11 or AUS1 | -
r_2107: zymosterol transport | zymosterol [cell envelope] <-> zymosterol [cytoplasm] | several | - | PDR11 or AUS1 | -
r_3553: zymosterol transport, cytoplasm-ER membrane | zymosterol [cytoplasm] <-> zymosterol [endoplasmic reticulum membrane] | several | - | - | -
r_3720: zymosterol transport, ER membrane-lipid particle | zymosterol [endoplasmic reticulum membrane] <-> zymosterol [lipid particle] | several | - | - | -
r_2079: trehalose transporter | H+ [cytoplasm] + trehalose [cytoplasm] <-> H+ [extracellular] + trehalose [extracellular] | several | - | MAL11 | -
r_1509: mannosylinositol phosphorylceramide B' (C24) [Golgi] SLIME rxn | mannosylinositol phosphorylceramide B' (C24) [Golgi] -> 1.07241 mannosylinositol phosphorylceramide backbone [Golgi] + 0.284483 C18:0 chain [cytoplasm] + 0.368644 C24:0 chain [cytoplasm] | several | - | - | -
r_4054: mannosylinositol phosphorylceramide transport | mannosylinositol phosphorylceramide backbone [Golgi] -> mannosylinositol phosphorylceramide backbone [cytoplasm] | several | - | - | -
r_4065: lipid chain pseudoreaction | 0.00808584 C16:0 chain + 0.0237302 C16:1 chain + 0.00226632 C18:0 chain + 0.00870664 C18:1 chain -> lipid chain | cytoplasm | - | - | -
r_1510: mannosylinositol phosphorylceramide B' (C26) [Golgi] SLIME rxn | mannosylinositol phosphorylceramide B' (C26) [Golgi] -> 1.10046 mannosylinositol phosphorylceramide backbone [Golgi] + 0.284483 C18:0 chain [cytoplasm] + 0.396698 C26:0 chain [cytoplasm] | several | - | - | -
r_1511: mannosylinositol phosphorylceramide C (C24) [Golgi] SLIME rxn | mannosylinositol phosphorylceramide C (C24) [Golgi] -> 1.08841 mannosylinositol phosphorylceramide backbone [Golgi] + 0.284483 C18:0 chain [cytoplasm] + 0.368644 C24:0 chain [cytoplasm] | several | - | - | -
r_1512: mannosylinositol phosphorylceramide C (C26) [Golgi] SLIME rxn | mannosylinositol phosphorylceramide C (C26) [Golgi] -> 1.11646 mannosylinositol phosphorylceramide backbone [Golgi] + 0.284483 C18:0 chain [cytoplasm] + 0.396698 C26:0 chain [cytoplasm] | several | - | - | -
r_1513: mannosylinositol phosphorylceramide A (C24) [Golgi] SLIME rxn | mannosylinositol phosphorylceramide A (C24) [Golgi] -> 1.05641 mannosylinositol phosphorylceramide backbone [Golgi] + 0.284483 C18:0 chain [cytoplasm] + 0.368644 C24:0 chain [cytoplasm] | several | - | - | -
r_1514: mannosylinositol phosphorylceramide A (C26) [Golgi] SLIME rxn | mannosylinositol phosphorylceramide A (C26) [Golgi] -> 1.08446 mannosylinositol phosphorylceramide backbone [Golgi] + 0.284483 C18:0 chain [cytoplasm] + 0.396698 C26:0 chain [cytoplasm] | several | - | - | -
r_1515: mannosylinositol phosphorylceramide B (C24) [Golgi] SLIME rxn | mannosylinositol phosphorylceramide B (C24) [Golgi] -> 1.07241 mannosylinositol phosphorylceramide backbone [Golgi] + 0.284483 C18:0 chain [cytoplasm] + 0.368644 C24:0 chain [cytoplasm] | several | - | - | -
r_1516: mannosylinositol phosphorylceramide B (C26) [Golgi] SLIME rxn | mannosylinositol phosphorylceramide B (C26) [Golgi] -> 1.10046 mannosylinositol phosphorylceramide backbone [Golgi] + 0.284483 C18:0 chain [cytoplasm] + 0.396698 C26:0 chain [cytoplasm] | several | - | - | -
r_1517: mannosylinositol phosphorylceramide D (C24) [Golgi] SLIME rxn | mannosylinositol phosphorylceramide D (C24) [Golgi] -> 1.1044 mannosylinositol phosphorylceramide backbone [Golgi] + 0.284483 C18:0 chain [cytoplasm] + 0.368644 C24:0 chain [cytoplasm] | several | - | - | -
r_1518: mannosylinositol phosphorylceramide D (C26) [Golgi] SLIME rxn | mannosylinositol phosphorylceramide D (C26) [Golgi] -> 1.13246 mannosylinositol phosphorylceramide backbone [Golgi] + 0.284483 C18:0 chain [cytoplasm] + 0.396698 C26:0 chain [cytoplasm] | several | - | - | -
r_3963: 1-phosphatidyl-1D-myo-inositol (1-16:0, 2-16:1) [cytoplasm] SLIME rxn | 1-phosphatidyl-1D-myo-inositol (1-16:0, 2-16:1) -> 0.809028 1-phosphatidyl-1D-myo-inositol backbone + 0.256429 C16:0 chain + 0.254413 C16:1 chain | cytoplasm | - | - | -
r_3964: 1-phosphatidyl-1D-myo-inositol (1-16:1, 2-16:1) [cytoplasm] SLIME rxn | 1-phosphatidyl-1D-myo-inositol (1-16:1, 2-16:1) -> 0.807012 1-phosphatidyl-1D-myo-inositol backbone + 0.508826 C16:1 chain | cytoplasm | - | - | -
r_3965: 1-phosphatidyl-1D-myo-inositol (1-18:0, 2-16:1) [cytoplasm] SLIME rxn | 1-phosphatidyl-1D-myo-inositol (1-18:0, 2-16:1) -> 0.837082 1-phosphatidyl-1D-myo-inositol backbone + 0.254413 C16:1 chain + 0.284483 C18:0 chain | cytoplasm | - | - | -
r_3966: 1-phosphatidyl-1D-myo-inositol (1-18:1, 2-16:1) [cytoplasm] SLIME rxn | 1-phosphatidyl-1D-myo-inositol (1-18:1, 2-16:1) -> 0.835066 1-phosphatidyl-1D-myo-inositol backbone + 0.254413 C16:1 chain + 0.282467 C18:1 chain | cytoplasm | - | - | -
r_3967: 1-phosphatidyl-1D-myo-inositol (1-16:0, 2-18:1) [cytoplasm] SLIME rxn | 1-phosphatidyl-1D-myo-inositol (1-16:0, 2-18:1) -> 0.837082 1-phosphatidyl-1D-myo-inositol backbone + 0.256429 C16:0 chain + 0.282467 C18:1 chain | cytoplasm | - | - | -
r_3968: 1-phosphatidyl-1D-myo-inositol (1-16:1, 2-18:1) [cytoplasm] SLIME rxn | 1-phosphatidyl-1D-myo-inositol (1-16:1, 2-18:1) -> 0.835066 1-phosphatidyl-1D-myo-inositol backbone + 0.254413 C16:1 chain + 0.282467 C18:1 chain | cytoplasm | - | - | -
r_3969: 1-phosphatidyl-1D-myo-inositol (1-18:0, 2-18:1) [cytoplasm] SLIME rxn | 1-phosphatidyl-1D-myo-inositol (1-18:0, 2-18:1) -> 0.865136 1-phosphatidyl-1D-myo-inositol backbone + 0.284483 C18:0 chain + 0.282467 C18:1 chain | cytoplasm | - | - | -
r_3970: 1-phosphatidyl-1D-myo-inositol (1-18:1, 2-18:1) [cytoplasm] SLIME rxn | 1-phosphatidyl-1D-myo-inositol (1-18:1, 2-18:1) -> 0.86312 1-phosphatidyl-1D-myo-inositol backbone + 0.564934 C18:1 chain | cytoplasm | - | - | -
r_3971: ergosteryl palmitoleate [endoplasmic reticulum membrane] SLIME rxn | ergosteryl palmitoleate [endoplasmic reticulum membrane] -> 0.633054 ergosterol ester backbone [endoplasmic reticulum membrane] + 0.254413 C16:1 chain [cytoplasm] | several | - | - | -
r_3973: ergosterol ester transport, ER membrane-cytoplasm | ergosterol ester backbone [endoplasmic reticulum membrane] <-> ergosterol ester backbone [cytoplasm] | several | - | - | -
r_3972: ergosteryl oleate [endoplasmic reticulum membrane] SLIME rxn | ergosteryl oleate [endoplasmic reticulum membrane] -> 0.661108 ergosterol ester backbone [endoplasmic reticulum membrane] + 0.282467 C18:1 chain [cytoplasm] | several | - | - | -
r_3979: phosphatidyl-L-serine (1-16:0, 2-16:1) [endoplasmic reticulum membrane] SLIME rxn | phosphatidyl-L-serine (1-16:0, 2-16:1) [endoplasmic reticulum membrane] -> 0.733964 phosphatidyl-L-serine backbone [endoplasmic reticulum membrane] + 0.256429 C16:0 chain [cytoplasm] + 0.254413 C16:1 chain [cytoplasm] | several | - | - | -
r_3987: phosphatidyl-L-serine transport, ER membrane-cytoplasm | phosphatidyl-L-serine backbone [endoplasmic reticulum membrane] <-> phosphatidyl-L-serine backbone [cytoplasm] | several | - | - | -
r_3980: phosphatidyl-L-serine (1-16:1, 2-16:1) [endoplasmic reticulum membrane] SLIME rxn | phosphatidyl-L-serine (1-16:1, 2-16:1) [endoplasmic reticulum membrane] -> 0.731948 phosphatidyl-L-serine backbone [endoplasmic reticulum membrane] + 0.508826 C16:1 chain [cytoplasm] | several | - | - | -
r_3981: phosphatidyl-L-serine (1-18:0, 2-16:1) [endoplasmic reticulum membrane] SLIME rxn | phosphatidyl-L-serine (1-18:0, 2-16:1) [endoplasmic reticulum membrane] -> 0.762018 phosphatidyl-L-serine backbone [endoplasmic reticulum membrane] + 0.254413 C16:1 chain [cytoplasm] + 0.284483 C18:0 chain [cytoplasm] | several | - | - | -
r_3982: phosphatidyl-L-serine (1-18:1, 2-16:1) [endoplasmic reticulum membrane] SLIME rxn | phosphatidyl-L-serine (1-18:1, 2-16:1) [endoplasmic reticulum membrane] -> 0.760002 phosphatidyl-L-serine backbone [endoplasmic reticulum membrane] + 0.254413 C16:1 chain [cytoplasm] + 0.282467 C18:1 chain [cytoplasm] | several | - | - | -
r_3983: phosphatidyl-L-serine (1-16:0, 2-18:1) [endoplasmic reticulum membrane] SLIME rxn | phosphatidyl-L-serine (1-16:0, 2-18:1) [endoplasmic reticulum membrane] -> 0.762018 phosphatidyl-L-serine backbone [endoplasmic reticulum membrane] + 0.256429 C16:0 chain [cytoplasm] + 0.282467 C18:1 chain [cytoplasm] | several | - | - | -
r_3984: phosphatidyl-L-serine (1-16:1, 2-18:1) [endoplasmic reticulum membrane] SLIME rxn | phosphatidyl-L-serine (1-16:1, 2-18:1) [endoplasmic reticulum membrane] -> 0.760002 phosphatidyl-L-serine backbone [endoplasmic reticulum membrane] + 0.254413 C16:1 chain [cytoplasm] + 0.282467 C18:1 chain [cytoplasm] | several | - | - | -
r_3985: phosphatidyl-L-serine (1-18:0, 2-18:1) [endoplasmic reticulum membrane] SLIME rxn | phosphatidyl-L-serine (1-18:0, 2-18:1) [endoplasmic reticulum membrane] -> 0.790072 phosphatidyl-L-serine backbone [endoplasmic reticulum membrane] + 0.284483 C18:0 chain [cytoplasm] + 0.282467 C18:1 chain [cytoplasm] | several | - | - | -
r_3986: phosphatidyl-L-serine (1-18:1, 2-18:1) [endoplasmic reticulum membrane] SLIME rxn | phosphatidyl-L-serine (1-18:1, 2-18:1) [endoplasmic reticulum membrane] -> 0.788056 phosphatidyl-L-serine backbone [endoplasmic reticulum membrane] + 0.564934 C18:1 chain [cytoplasm] | several | - | - | -
r_3988: phosphatidylcholine (1-16:0, 2-16:1) [endoplasmic reticulum membrane] SLIME rxn | phosphatidylcholine (1-16:0, 2-16:1) [endoplasmic reticulum membrane] -> 0.732035 phosphatidylcholine backbone [endoplasmic reticulum membrane] + 0.256429 C16:0 chain [cytoplasm] + 0.254413 C16:1 chain [cytoplasm] | several | - | - | -
r_3996: phosphatidylcholine transport, ER membrane-cytoplasm | phosphatidylcholine backbone [endoplasmic reticulum membrane] <-> phosphatidylcholine backbone [cytoplasm] | several | - | - | -
r_3989: phosphatidylcholine (1-16:1, 2-16:1) [endoplasmic reticulum membrane] SLIME rxn | phosphatidylcholine (1-16:1, 2-16:1) [endoplasmic reticulum membrane] -> 0.730019 phosphatidylcholine backbone [endoplasmic reticulum membrane] + 0.508826 C16:1 chain [cytoplasm] | several | - | - | -
r_3990: phosphatidylcholine (1-18:0, 2-16:1) [endoplasmic reticulum membrane] SLIME rxn | phosphatidylcholine (1-18:0, 2-16:1) [endoplasmic reticulum membrane] -> 0.744089 phosphatidylcholine backbone [endoplasmic reticulum membrane] + 0.254413 C16:1 chain [cytoplasm] + 0.284483 C18:0 chain [cytoplasm] | several | - | - | -
r_3991: phosphatidylcholine (1-18:1, 2-16:1) [endoplasmic reticulum membrane] SLIME rxn | phosphatidylcholine (1-18:1, 2-16:1) [endoplasmic reticulum membrane] -> 0.742074 phosphatidylcholine backbone [endoplasmic reticulum membrane] + 0.254413 C16:1 chain [cytoplasm] + 0.282467 C18:1 chain [cytoplasm] | several | - | - | -
r_3992: phosphatidylcholine (1-16:0, 2-18:1) [endoplasmic reticulum membrane] SLIME rxn | phosphatidylcholine (1-16:0, 2-18:1) [endoplasmic reticulum membrane] -> 0.760089 phosphatidylcholine backbone [endoplasmic reticulum membrane] + 0.256429 C16:0 chain [cytoplasm] + 0.282467 C18:1 chain [cytoplasm] | several | - | - | -
r_3993: phosphatidylcholine (1-16:1, 2-18:1) [endoplasmic reticulum membrane] SLIME rxn | phosphatidylcholine (1-16:1, 2-18:1) [endoplasmic reticulum membrane] -> 0.758073 phosphatidylcholine backbone [endoplasmic reticulum membrane] + 0.254413 C16:1 chain [cytoplasm] + 0.282467 C18:1 chain [cytoplasm] | several | - | - | -
r_3994: phosphatidylcholine (1-18:0, 2-18:1) [endoplasmic reticulum membrane] SLIME rxn | phosphatidylcholine (1-18:0, 2-18:1) [endoplasmic reticulum membrane] -> 0.772143 phosphatidylcholine backbone [endoplasmic reticulum membrane] + 0.284483 C18:0 chain [cytoplasm] + 0.282467 C18:1 chain [cytoplasm] | several | - | - | -
r_3995: phosphatidylcholine (1-18:1, 2-18:1) [endoplasmic reticulum membrane] SLIME rxn | phosphatidylcholine (1-18:1, 2-18:1) [endoplasmic reticulum membrane] -> 0.770127 phosphatidylcholine backbone [endoplasmic reticulum membrane] + 0.564934 C18:1 chain [cytoplasm] | several | - | - | -
r_4006: triglyceride (1-16:0, 2-16:1, 3-16:0) [endoplasmic reticulum membrane] SLIME rxn | triglyceride (1-16:0, 2-16:1, 3-16:0) [endoplasmic reticulum membrane] -> 0.80532 triglyceride backbone [endoplasmic reticulum membrane] + 0.512858 C16:0 chain [cytoplasm] + 0.254413 C16:1 chain [cytoplasm] | several | - | - | -
r_4038: triglyceride transport, ER membrane-cytoplasm | triglyceride backbone [endoplasmic reticulum membrane] <-> triglyceride backbone [cytoplasm] | several | - | - | -
r_4007: triglyceride (1-16:0, 2-18:1, 3-16:0) [endoplasmic reticulum membrane] SLIME rxn | triglyceride (1-16:0, 2-18:1, 3-16:0) [endoplasmic reticulum membrane] -> 0.833373 triglyceride backbone [endoplasmic reticulum membrane] + 0.512858 C16:0 chain [cytoplasm] + 0.282467 C18:1 chain [cytoplasm] | several | - | - | -
r_4008: triglyceride (1-16:1, 2-16:1, 3-16:0) [endoplasmic reticulum membrane] SLIME rxn | triglyceride (1-16:1, 2-16:1, 3-16:0) [endoplasmic reticulum membrane] -> 0.803304 triglyceride backbone [endoplasmic reticulum membrane] + 0.256429 C16:0 chain [cytoplasm] + 0.508826 C16:1 chain [cytoplasm] | several | - | - | -
r_4009: triglyceride (1-16:1, 2-18:1, 3-16:0) [endoplasmic reticulum membrane] SLIME rxn | triglyceride (1-16:1, 2-18:1, 3-16:0) [endoplasmic reticulum membrane] -> 0.831358 triglyceride backbone [endoplasmic reticulum membrane] + 0.256429 C16:0 chain [cytoplasm] + 0.254413 C16:1 chain [cytoplasm] + 0.282467 C18:1 chain [cytoplasm] | several | - | - | -
r_4010: triglyceride (1-18:0, 2-16:1, 3-16:0) [endoplasmic reticulum membrane] SLIME rxn | triglyceride (1-18:0, 2-16:1, 3-16:0) [endoplasmic reticulum membrane] -> 0.833373 triglyceride backbone [endoplasmic reticulum membrane] + 0.256429 C16:0 chain [cytoplasm] + 0.254413 C16:1 chain [cytoplasm] + 0.284483 C18:0 chain [cytoplasm] | several | - | - | -
r_4011: triglyceride (1-18:0, 2-18:1, 3-16:0) [endoplasmic reticulum membrane] SLIME rxn | triglyceride (1-18:0, 2-18:1, 3-16:0) [endoplasmic reticulum membrane] -> 0.861427 triglyceride backbone [endoplasmic reticulum membrane] + 0.256429 C16:0 chain [cytoplasm] + 0.284483 C18:0 chain [cytoplasm] + 0.282467 C18:1 chain [cytoplasm] | several | - | - | -
r_4012: triglyceride (1-18:1, 2-16:1, 3-16:0) [endoplasmic reticulum membrane] SLIME rxn | triglyceride (1-18:1, 2-16:1, 3-16:0) [endoplasmic reticulum membrane] -> 0.831358 triglyceride backbone [endoplasmic reticulum membrane] + 0.256429 C16:0 chain [cytoplasm] + 0.254413 C16:1 chain [cytoplasm] + 0.282467 C18:1 chain [cytoplasm] | several | - | - | -
r_4013: triglyceride (1-18:1, 2-18:1, 3-16:0) [endoplasmic reticulum membrane] SLIME rxn | triglyceride (1-18:1, 2-18:1, 3-16:0) [endoplasmic reticulum membrane] -> 0.859411 triglyceride backbone [endoplasmic reticulum membrane] + 0.256429 C16:0 chain [cytoplasm] + 0.564934 C18:1 chain [cytoplasm] | several | - | - | -
r_4014: triglyceride (1-16:0, 2-16:1, 3-16:1) [endoplasmic reticulum membrane] SLIME rxn | triglyceride (1-16:0, 2-16:1, 3-16:1) [endoplasmic reticulum membrane] -> 0.803304 triglyceride backbone [endoplasmic reticulum membrane] + 0.256429 C16:0 chain [cytoplasm] + 0.508826 C16:1 chain [cytoplasm] | several | - | - | -
r_4015: triglyceride (1-16:0, 2-18:1, 3-16:1) [endoplasmic reticulum membrane] SLIME rxn | triglyceride (1-16:0, 2-18:1, 3-16:1) [endoplasmic reticulum membrane] -> 0.831358 triglyceride backbone [endoplasmic reticulum membrane] + 0.256429 C16:0 chain [cytoplasm] + 0.254413 C16:1 chain [cytoplasm] + 0.282467 C18:1 chain [cytoplasm] | several | - | - | -
r_4016: triglyceride (1-16:1, 2-16:1, 3-16:1) [endoplasmic reticulum membrane] SLIME rxn | triglyceride (1-16:1, 2-16:1, 3-16:1) [endoplasmic reticulum membrane] -> 0.801288 triglyceride backbone [endoplasmic reticulum membrane] + 0.763239 C16:1 chain [cytoplasm] | several | - | - | -
r_4017: triglyceride (1-16:1, 2-18:1, 3-16:1) [endoplasmic reticulum membrane] SLIME rxn | triglyceride (1-16:1, 2-18:1, 3-16:1) [endoplasmic reticulum membrane] -> 0.829342 triglyceride backbone [endoplasmic reticulum membrane] + 0.508826 C16:1 chain [cytoplasm] + 0.282467 C18:1 chain [cytoplasm] | several | - | - | -
r_4018: triglyceride (1-18:0, 2-16:1, 3-16:1) [endoplasmic reticulum membrane] SLIME rxn | triglyceride (1-18:0, 2-16:1, 3-16:1) [endoplasmic reticulum membrane] -> 0.831358 triglyceride backbone [endoplasmic reticulum membrane] + 0.508826 C16:1 chain [cytoplasm] + 0.284483 C18:0 chain [cytoplasm] | several | - | - | -
r_4019: triglyceride (1-18:0, 2-18:1, 3-16:1) [endoplasmic reticulum membrane] SLIME rxn | triglyceride (1-18:0, 2-18:1, 3-16:1) [endoplasmic reticulum membrane] -> 0.859411 triglyceride backbone [endoplasmic reticulum membrane] + 0.254413 C16:1 chain [cytoplasm] + 0.284483 C18:0 chain [cytoplasm] + 0.282467 C18:1 chain [cytoplasm] | several | - | - | -
r_4020: triglyceride (1-18:1, 2-16:1, 3-16:1) [endoplasmic reticulum membrane] SLIME rxn | triglyceride (1-18:1, 2-16:1, 3-16:1) [endoplasmic reticulum membrane] -> 0.829342 triglyceride backbone [endoplasmic reticulum membrane] + 0.508826 C16:1 chain [cytoplasm] + 0.282467 C18:1 chain [cytoplasm] | several | - | - | -
r_4021: triglyceride (1-18:1, 2-18:1, 3-16:1) [endoplasmic reticulum membrane] SLIME rxn | triglyceride (1-18:1, 2-18:1, 3-16:1) [endoplasmic reticulum membrane] -> 0.857395 triglyceride backbone [endoplasmic reticulum membrane] + 0.254413 C16:1 chain [cytoplasm] + 0.564934 C18:1 chain [cytoplasm] | several | - | - | -
r_4022: triglyceride (1-16:0, 2-16:1, 3-18:0) [endoplasmic reticulum membrane] SLIME rxn | triglyceride (1-16:0, 2-16:1, 3-18:0) [endoplasmic reticulum membrane] -> 0.833373 triglyceride backbone [endoplasmic reticulum membrane] + 0.256429 C16:0 chain [cytoplasm] + 0.254413 C16:1 chain [cytoplasm] + 0.284483 C18:0 chain [cytoplasm] | several | - | - | -
r_4023: triglyceride (1-16:0, 2-18:1, 3-18:0) [endoplasmic reticulum membrane] SLIME rxn | triglyceride (1-16:0, 2-18:1, 3-18:0) [endoplasmic reticulum membrane] -> 0.861427 triglyceride backbone [endoplasmic reticulum membrane] + 0.256429 C16:0 chain [cytoplasm] + 0.284483 C18:0 chain [cytoplasm] + 0.282467 C18:1 chain [cytoplasm] | several | - | - | -
r_4024: triglyceride (1-16:1, 2-16:1, 3-18:0) [endoplasmic reticulum membrane] SLIME rxn | triglyceride (1-16:1, 2-16:1, 3-18:0) [endoplasmic reticulum membrane] -> 0.831358 triglyceride backbone [endoplasmic reticulum membrane] + 0.508826 C16:1 chain [cytoplasm] + 0.284483 C18:0 chain [cytoplasm] | several | - | - | -
r_4025: triglyceride (1-16:1, 2-18:1, 3-18:0) [endoplasmic reticulum membrane] SLIME rxn | triglyceride (1-16:1, 2-18:1, 3-18:0) [endoplasmic reticulum membrane] -> 0.859411 triglyceride backbone [endoplasmic reticulum membrane] + 0.254413 C16:1 chain [cytoplasm] + 0.284483 C18:0 chain [cytoplasm] + 0.282467 C18:1 chain [cytoplasm] | several | - | - | -
r_4026: triglyceride (1-18:0, 2-16:1, 3-18:0) [endoplasmic reticulum membrane] SLIME rxn | triglyceride (1-18:0, 2-16:1, 3-18:0) [endoplasmic reticulum membrane] -> 0.861427 triglyceride backbone [endoplasmic reticulum membrane] + 0.254413 C16:1 chain [cytoplasm] + 0.568965 C18:0 chain [cytoplasm] | several | - | - | -
r_4027: triglyceride (1-18:0, 2-18:1, 3-18:0) [endoplasmic reticulum membrane] SLIME rxn | triglyceride (1-18:0, 2-18:1, 3-18:0) [endoplasmic reticulum membrane] -> 0.889481 triglyceride backbone [endoplasmic reticulum membrane] + 0.568965 C18:0 chain [cytoplasm] + 0.282467 C18:1 chain [cytoplasm] | several | - | - | -
r_4028: triglyceride (1-18:1, 2-16:1, 3-18:0) [endoplasmic reticulum membrane] SLIME rxn | triglyceride (1-18:1, 2-16:1, 3-18:0) [endoplasmic reticulum membrane] -> 0.859411 triglyceride backbone [endoplasmic reticulum membrane] + 0.254413 C16:1 chain [cytoplasm] + 0.284483 C18:0 chain [cytoplasm] + 0.282467 C18:1 chain [cytoplasm] | several | - | - | -
r_4029: triglyceride (1-18:1, 2-18:1, 3-18:0) [endoplasmic reticulum membrane] SLIME rxn | triglyceride (1-18:1, 2-18:1, 3-18:0) [endoplasmic reticulum membrane] -> 0.887465 triglyceride backbone [endoplasmic reticulum membrane] + 0.284483 C18:0 chain [cytoplasm] + 0.564934 C18:1 chain [cytoplasm] | several | - | - | -
r_4030: triglyceride (1-16:0, 2-16:1, 3-18:1) [endoplasmic reticulum membrane] SLIME rxn | triglyceride (1-16:0, 2-16:1, 3-18:1) [endoplasmic reticulum membrane] -> 0.831358 triglyceride backbone [endoplasmic reticulum membrane] + 0.256429 C16:0 chain [cytoplasm] + 0.254413 C16:1 chain [cytoplasm] + 0.282467 C18:1 chain [cytoplasm] | several | - | - | -
r_4031: triglyceride (1-16:0, 2-18:1, 3-18:1) [endoplasmic reticulum membrane] SLIME rxn | triglyceride (1-16:0, 2-18:1, 3-18:1) [endoplasmic reticulum membrane] -> 0.859411 triglyceride backbone [endoplasmic reticulum membrane] + 0.256429 C16:0 chain [cytoplasm] + 0.564934 C18:1 chain [cytoplasm] | several | - | - | -
r_4032: triglyceride (1-16:1, 2-16:1, 3-18:1) [endoplasmic reticulum membrane] SLIME rxn | triglyceride (1-16:1, 2-16:1, 3-18:1) [endoplasmic reticulum membrane] -> 0.829342 triglyceride backbone [endoplasmic reticulum membrane] + 0.508826 C16:1 chain [cytoplasm] + 0.282467 C18:1 chain [cytoplasm] | several | - | - | -
r_4033: triglyceride (1-16:1, 2-18:1, 3-18:1) [endoplasmic reticulum membrane] SLIME rxn | triglyceride (1-16:1, 2-18:1, 3-18:1) [endoplasmic reticulum membrane] -> 0.857395 triglyceride backbone [endoplasmic reticulum membrane] + 0.254413 C16:1 chain [cytoplasm] + 0.564934 C18:1 chain [cytoplasm] | several | - | - | -
r_4034: triglyceride (1-18:0, 2-16:1, 3-18:1) [endoplasmic reticulum membrane] SLIME rxn | triglyceride (1-18:0, 2-16:1, 3-18:1) [endoplasmic reticulum membrane] -> 0.859411 triglyceride backbone [endoplasmic reticulum membrane] + 0.254413 C16:1 chain [cytoplasm] + 0.284483 C18:0 chain [cytoplasm] + 0.282467 C18:1 chain [cytoplasm] | several | - | - | -
r_4035: triglyceride (1-18:0, 2-18:1, 3-18:1) [endoplasmic reticulum membrane] SLIME rxn | triglyceride (1-18:0, 2-18:1, 3-18:1) [endoplasmic reticulum membrane] -> 0.887465 triglyceride backbone [endoplasmic reticulum membrane] + 0.284483 C18:0 chain [cytoplasm] + 0.564934 C18:1 chain [cytoplasm] | several | - | - | -
r_4036: triglyceride (1-18:1, 2-16:1, 3-18:1) [endoplasmic reticulum membrane] SLIME rxn | triglyceride (1-18:1, 2-16:1, 3-18:1) [endoplasmic reticulum membrane] -> 0.857395 triglyceride backbone [endoplasmic reticulum membrane] + 0.254413 C16:1 chain [cytoplasm] + 0.564934 C18:1 chain [cytoplasm] | several | - | - | -
r_4037: triglyceride (1-18:1, 2-18:1, 3-18:1) [endoplasmic reticulum membrane] SLIME rxn | triglyceride (1-18:1, 2-18:1, 3-18:1) [endoplasmic reticulum membrane] -> 0.885449 triglyceride backbone [endoplasmic reticulum membrane] + 0.8474 C18:1 chain [cytoplasm] | several | - | - | -
r_1543: (1->3)-beta-D-glucan transport | (1->3)-beta-D-glucan [cell envelope] <-> (1->3)-beta-D-glucan [cytoplasm] | several | - | - | -
r_1562: 1D-myo-inositol 1-phosphate transport | 1D-myo-inositol 1-phosphate [endoplasmic reticulum] <-> 1D-myo-inositol 1-phosphate [cytoplasm] | several | - | - | -
r_1567: 2-dehydro-3-deoxy-D-arabino-heptonate7-phohsphate transport | 7-phospho-2-dehydro-3-deoxy-D-arabino-heptonic acid [cytoplasm] <-> 7-phospho-2-dehydro-3-deoxy-D-arabino-heptonic acid [mitochondrion] | several | - | - | -
r_1568: 2-dehydropantoate transport | 2-dehydropantoate [cytoplasm] <-> 2-dehydropantoate [mitochondrion] | several | - | - | -
r_1573: 2-isopropylmalate transport | 2-isopropylmalate [cytoplasm] <-> 2-isopropylmalate [extracellular] | several | - | - | -
r_1574: 2-isopropylmalate transport | 2-isopropylmalate [cytoplasm] <-> 2-isopropylmalate [mitochondrion] | several | - | OAC1 | -
r_1575: 2-methyl-1-butanol transport | 2-methylbutanol [cytoplasm] <-> 2-methylbutanol [extracellular] | several | - | - | -
r_1576: 2-methyl-1-butanol transport | 2-methylbutanol [cytoplasm] <-> 2-methylbutanol [mitochondrion] | several | - | - | -
r_1578: 2-methylbutanal transport | 2-methylbutanal [cytoplasm] <-> 2-methylbutanal [extracellular] | several | - | - | -
r_1579: 2-methylbutanal transport | 2-methylbutanal [cytoplasm] <-> 2-methylbutanal [mitochondrion] | several | - | - | -
r_1582: 2-methylpropanal transport | isobutyraldehyde [cytoplasm] <-> isobutyraldehyde [extracellular] | several | - | - | -
r_1583: 2-methylpropanal transport | isobutyraldehyde [cytoplasm] <-> isobutyraldehyde [mitochondrion] | several | - | - | -
r_1590: 2-phenylethanol transport | 2-phenylethanol [extracellular] <-> 2-phenylethanol [cytoplasm] | several | - | - | -
r_1591: 2-phenylethanol transport | 2-phenylethanol [mitochondrion] <-> 2-phenylethanol [cytoplasm] | several | - | - | -
r_1595: 3-carboxy-4-methyl-2-oxopentanoate transport | (2S)-2-isopropyl-3-oxosuccinate [cytoplasm] <-> (2S)-2-isopropyl-3-oxosuccinate [mitochondrion] | several | - | - | -
r_1597: 3-methyl-oxopentanoate trasport | (S)-3-methyl-2-oxopentanoate [extracellular] <-> (S)-3-methyl-2-oxopentanoate [cytoplasm] | several | - | - | -
r_1596: 3-methyl-2-oxopentanoate transport | (S)-3-methyl-2-oxopentanoate [cytoplasm] <-> (S)-3-methyl-2-oxopentanoate [mitochondrion] | several | - | - | -
r_1599: 3-methylbutanal transport | 3-methylbutanal [cytoplasm] <-> 3-methylbutanal [extracellular] | several | - | - | -
r_1600: 3-methylbutanal transport | 3-methylbutanal [cytoplasm] <-> 3-methylbutanal [mitochondrion] | several | - | - | -
r_1601: 3-octaprenyl-4-hydroxybenzoate transport | 3-hexaprenyl-4-hydroxybenzoic acid [cytoplasm] <-> 3-hexaprenyl-4-hydroxybenzoic acid [mitochondrion] | several | - | - | -
r_1603: 4-amino-5-hydroxymethyl-2-methylpyrimidine synthetase | 5'-phosphoribosyl-5-aminoimidazole + 2 H+ -> 4-amino-5-hydroxymethyl-2-methylpyrimidine + glycolaldehyde + phosphate | cytoplasm | - | THI5 | -
r_1812: glycoaldehyde transport | glycolaldehyde [cytoplasm] <-> glycolaldehyde [mitochondrion] | several | - | - | -
r_1813: glycoaldehyde transport | glycolaldehyde [extracellular] <-> glycolaldehyde [cytoplasm] | several | - | - | -
r_1609: 4-hydroxy-2-oxoglutarate transport | 4-hydroxy-2-oxoglutarate [cytoplasm] <-> 4-hydroxy-2-oxoglutarate [mitochondrion] | several | - | - | -
r_1610: 4-hydroxy-2-oxoglutarate transport | 4-hydroxy-2-oxoglutarate [cytoplasm] <-> 4-hydroxy-2-oxoglutarate [peroxisome] | several | - | - | -
r_1613: 5'-nucleotidase (AMP) | AMP + H2O -> adenosine + phosphate | cytoplasm | - | - | -
r_1615: 5'-nucleotidase (dCMP) | dCMP + H2O -> deoxycytidine + phosphate | cytoplasm | - | - | -
r_1623: 5-formethyltetrahydrofolate cyclo-ligase | 5-formyltetrahydrofolic acid + ATP -> 5,10-methenyl-THF + ADP + phosphate | mitochondrion | - | FAU1 | -
r_1628: 7,8-diaminononanoate transport | 7,8-diaminononanoate [extracellular] <-> 7,8-diaminononanoate [cytoplasm] | several | - | - | -
r_1638: acetylcarnitine transport | O-acetylcarnitine [peroxisome] -> O-acetylcarnitine [cytoplasm] | several | - | - | -
r_1644: ADP transport | ADP [cytoplasm] <-> ADP [nucleus] | several | - | - | -
r_1645: ADP transport | ADP [cytoplasm] <-> ADP [endoplasmic reticulum] | several | - | - | -
r_1656: AMP transport | AMP [nucleus] <-> AMP [cytoplasm] | several | - | - | -
r_1660: ATP diffusion | ATP [cytoplasm] <-> ATP [nucleus] | several | - | - | -
r_1661: ATP transport | ATP [cytoplasm] <-> ATP [endoplasmic reticulum] | several | - | - | -
r_1664: bicarbonate formation | CO2 + H2O <-> bicarbonate + H+ | mitochondrion | - | - | -
r_1665: bicarbonate formation | CO2 + H2O <-> bicarbonate + H+ | nucleus | - | - | -
r_1669: bicarbonate transport | bicarbonate [cytoplasm] <-> bicarbonate [nucleus] | several | - | - | -
r_1667: bicarbonate formation | CO2 + H2O <-> bicarbonate + H+ | cytoplasm | - | NCE103 | -
r_1668: bicarbonate formation | CO2 + H2O <-> bicarbonate + H+ | extracellular | - | - | -
r_1676: ceramide transport | ceramide-1 (C24) [Golgi] <-> ceramide-1 (C24) [endoplasmic reticulum] | several | - | - | -
r_0260: ceramide-1 hydroxylase (24C) | ceramide-1 (C24) + H+ + NADPH + oxygen -> ceramide-2' (C24) + H2O + NADP(+) | endoplasmic reticulum | 1.-.-.- | SCS7 | -
r_1121: ceramide-2' (sphinganine:n-C24:0OH) transport | ceramide-2' (C24) [endoplasmic reticulum] <-> ceramide-2' (C24) [Golgi] | several | - | - | -
r_3444: IPC synthase (PI (1-16:0, 2-16:1) ceramide-2' (C24)) | ceramide-2' (C24) [Golgi] + 1-phosphatidyl-1D-myo-inositol (1-16:0, 2-16:1) [Golgi membrane] -> inositol-P-ceramide B' (C24) [Golgi] + diglyceride (1-16:0, 2-16:1) [Golgi membrane] | several | 2.-.-.- | KEI1 and AUR1 | -
r_1449: inositol-P-ceramide B' (C24) [Golgi] SLIME rxn | inositol-P-ceramide B' (C24) [Golgi] -> 0.910264 inositol-P-ceramide backbone [Golgi] + 0.284483 C18:0 chain [cytoplasm] + 0.368644 C24:0 chain [cytoplasm] | several | - | - | -
r_4053: inositol-P-ceramide transport | inositol-P-ceramide backbone [Golgi] -> inositol-P-ceramide backbone [cytoplasm] | several | - | - | -
r_1853: IPC transport | inositol-P-ceramide B' (C24) [Golgi] <-> inositol-P-ceramide B' (C24) [endoplasmic reticulum] | several | - | - | -
r_3789: diglyceride (1-16:0, 2-16:1) transport, ER membrane-Golgi membrane | diglyceride (1-16:0, 2-16:1) [endoplasmic reticulum membrane] <-> diglyceride (1-16:0, 2-16:1) [Golgi membrane] | several | - | - | -
r_3445: IPC synthase (PI (1-16:1, 2-16:1) ceramide-2' (C24)) | ceramide-2' (C24) [Golgi] + 1-phosphatidyl-1D-myo-inositol (1-16:1, 2-16:1) [Golgi membrane] -> inositol-P-ceramide B' (C24) [Golgi] + diglyceride (1-16:1, 2-16:1) [Golgi membrane] | several | 2.-.-.- | KEI1 and AUR1 | -
r_3790: diglyceride (1-16:1, 2-16:1) transport, ER membrane-Golgi membrane | diglyceride (1-16:1, 2-16:1) [endoplasmic reticulum membrane] <-> diglyceride (1-16:1, 2-16:1) [Golgi membrane] | several | - | - | -
r_3446: IPC synthase (PI (1-18:0, 2-16:1) ceramide-2' (C24)) | ceramide-2' (C24) [Golgi] + 1-phosphatidyl-1D-myo-inositol (1-18:0, 2-16:1) [Golgi membrane] -> inositol-P-ceramide B' (C24) [Golgi] + diglyceride (1-18:0, 2-16:1) [Golgi membrane] | several | 2.-.-.- | KEI1 and AUR1 | -
r_3791: diglyceride (1-18:0, 2-16:1) transport, ER membrane-Golgi membrane | diglyceride (1-18:0, 2-16:1) [endoplasmic reticulum membrane] <-> diglyceride (1-18:0, 2-16:1) [Golgi membrane] | several | - | - | -
r_3447: IPC synthase (PI (1-18:1, 2-16:1) ceramide-2' (C24)) | ceramide-2' (C24) [Golgi] + 1-phosphatidyl-1D-myo-inositol (1-18:1, 2-16:1) [Golgi membrane] -> inositol-P-ceramide B' (C24) [Golgi] + diglyceride (1-18:1, 2-16:1) [Golgi membrane] | several | 2.-.-.- | KEI1 and AUR1 | -
r_3792: diglyceride (1-18:1, 2-16:1) transport, ER membrane-Golgi membrane | diglyceride (1-18:1, 2-16:1) [endoplasmic reticulum membrane] <-> diglyceride (1-18:1, 2-16:1) [Golgi membrane] | several | - | - | -
r_3448: IPC synthase (PI (1-16:0, 2-18:1) ceramide-2' (C24)) | ceramide-2' (C24) [Golgi] + 1-phosphatidyl-1D-myo-inositol (1-16:0, 2-18:1) [Golgi membrane] -> inositol-P-ceramide B' (C24) [Golgi] + diglyceride (1-16:0, 2-18:1) [Golgi membrane] | several | 2.-.-.- | KEI1 and AUR1 | -
r_3793: diglyceride (1-16:0, 2-18:1) transport, ER membrane-Golgi membrane | diglyceride (1-16:0, 2-18:1) [endoplasmic reticulum membrane] <-> diglyceride (1-16:0, 2-18:1) [Golgi membrane] | several | - | - | -
r_3449: IPC synthase (PI (1-16:1, 2-18:1) ceramide-2' (C24)) | ceramide-2' (C24) [Golgi] + 1-phosphatidyl-1D-myo-inositol (1-16:1, 2-18:1) [Golgi membrane] -> inositol-P-ceramide B' (C24) [Golgi] + diglyceride (1-16:1, 2-18:1) [Golgi membrane] | several | 2.-.-.- | KEI1 and AUR1 | -
r_3794: diglyceride (1-16:1, 2-18:1) transport, ER membrane-Golgi membrane | diglyceride (1-16:1, 2-18:1) [endoplasmic reticulum membrane] <-> diglyceride (1-16:1, 2-18:1) [Golgi membrane] | several | - | - | -
r_3450: IPC synthase (PI (1-18:0, 2-18:1) ceramide-2' (C24)) | ceramide-2' (C24) [Golgi] + 1-phosphatidyl-1D-myo-inositol (1-18:0, 2-18:1) [Golgi membrane] -> inositol-P-ceramide B' (C24) [Golgi] + diglyceride (1-18:0, 2-18:1) [Golgi membrane] | several | 2.-.-.- | KEI1 and AUR1 | -